MapMan bin: Lipid metabolism > fatty acid biosynthesis > plastidial fatty acid synthase (ptFAS) system > elongation of exogenous fatty acid chains
Species: Allium sativum
Database: MapMan bin assignment (PLAZA 5.0)
Identifier: 5.1.4.6
Parent bin: Lipid metabolism > fatty acid biosynthesis > plastidial fatty acid synthase (ptFAS) system
Child terms with annotated genes: Lipid metabolism > fatty acid biosynthesis > plastidial fatty acid synthase (ptFAS) system > elongation of exogenous fatty acid chains > medium-chain acyl-ACP synthetase (2)

Lipid metabolism > fatty acid biosynthesis > plastidial fatty acid synthase (ptFAS) system > elongation of exogenous fatty acid chains > medium-chain acyl-ACP synthetase (2):
Asa7G06638 Asa5G00812
